MapMan bin: Protein homeostasis > proteolysis > metallopeptidase activities > FtsH endopeptidase activities > FtsH mitochondrial protease complexes > FtsH3/10 matrix-AAA protease heterodimers > component prohibitin
Species: Lolium perenne
Database: MapMan bin assignment (PLAZA 5.0)
Identifier: 19.4.5.8.1.2.2
Parent bin: Protein homeostasis > proteolysis > metallopeptidase activities > FtsH endopeptidase activities > FtsH mitochondrial protease complexes > FtsH3/10 matrix-AAA protease heterodimers

Genes assigned to this bin (2):
- V3.Lp_chr2_0G16062
- V3.Lp_chr4_0G20084
